Protoheme biosynthesis in Dyadobacter koreensis

Class: Porphyrin-containing compound metabolism. Proteins placed by automatic annotation (unreviewed entries).

Sub-pathway: protoheme from protoporphyrin-IX
Step 1 of 1: protoporphyrin ferrochelatase (EC 4.98.1.1); coproporphyrin ferrochelatase (EC 4.99.1.9). Genes: hemH (SAMN04487995_5673, A0A1H7AGT1)
  heme b + 2 H(+) = protoporphyrin IX + Fe(2+) [RHEA:22584]
  Fe-coproporphyrin III + 2 H(+) = coproporphyrin III + Fe(2+) [RHEA:49572]
